Organism: Ostreococcus lucimarinus
Source: MapMan bin assignment (Mercator4 X4, Ensembl Plants 39)

Genes assigned to this bin (1):
- OSTLU_32674 (F-ATPase family transporter: protons (vacuolar))

MapMan bin: Solute transport > primary active transport > V-type ATPase complex > membrane V0 subcomplex > subunit e
Identifier: 24.1.1.1.4
Parent bin: Solute transport > primary active transport > V-type ATPase complex > membrane V0 subcomplex
